Organism: Homo sapiens
Evidence: text mining, prediction, high-throughput screens or automatic expansion of pathway diagrams; not curated as such by hand

Text-mined or predicted regulation:
1. Transcription factors without a cited paper, each regulates transcription of [this gene product]: CEBPA, CTCF, ESR1, ETS1, FOS, FOXP1, HNF4A, MITF, STAT1 [PAZAR, DoRothEA confidence D]; E2F4 [HOCOMOCO, JASPAR, PAZAR, DoRothEA confidence C]; IRF2 [ReMap, DoRothEA confidence D]; TAF1 [ENCODE-proximal]

Target: MPC1
Identifier: Q9Y5U8
Protein name: Mitochondrial pyruvate carrier 1